Mob3a
Organism: Mus musculus (translated from human by orthology)
Identifier: Q8BSU7
Protein name: MOB kinase activator 3A

Regulation collected from pathway and interaction resources:
1. Ar (Androgen receptor) regulates transcription of Mob3a [HTRIdb; PMID 20610535]